Lyngbya_sp__PCC_8106_net_KBase_model (jackmeersman/ComputationalBiologyResearch): Inositol phosphate metabolism
Organism: Lyngbya sp. PCC 8106
3 reactions and 2 genes.
The model file names no subsystems; reactions are grouped by the subsystem or pathway that their identifiers have in BiGG, VMH, KEGG or MetaCyc, so a group may be only a fragment of its pathway.

1. 1D myo Inositol 1 phosphate phosphohydrolase, EC 3.1.3.25
   H2O + Inositol 1-phosphate -> Phosphate + L-Inositol  (cytosol_0)
   Genes: kb|g.761.peg.501

2. S adenosyl L methionine 1D myo inositol 1 O methyltransferase, EC 2.1.1.40
   S-Adenosyl-L-methionine + L-Inositol <-> S-Adenosyl-homocysteine + H+ + 1-O-Methyl-myo-inositol  (cytosol_0)
   Genes: kb|g.761.peg.1881

3. 1D myo Inositol 4 phosphate phosphohydrolase, EC 3.1.3.25
   H2O + Inositol 4-phosphate -> Phosphate + L-Inositol  (cytosol_0)
   Genes: kb|g.761.peg.501

Genes: kb|g.761.peg.501, kb|g.761.peg.1881